# Histidine metabolism - Pimephales promelas (fathead minnow)
KEGG pathway pprm00340
Organism: Pimephales promelas (fathead minnow) (Eukaryotes > Animals > Fishes > Cypriniformes)
Projected from a reference pathway through KEGG orthologs, so not all of it need apply to this organism.
Class: Metabolism > Amino acid metabolism

Histidine degradation, histidine => N-formiminoglutamate => glutamate (module M00045, complete in this genome)
1) L-Histidine => Urocanate. L-Histidine <=> Urocanate + Ammonia (R01168, EC 4.3.1.3). Catalysed by histidine ammonia-lyase: hal (120475353).
2) Urocanate => 4-Imidazolone-5-propanoate. 4-Imidazolone-5-propanoate <=> Urocanate + H2O (R02914, EC 4.2.1.49). Catalysed by urocanate hydratase: uroc1 (120474394).
3) 4-Imidazolone-5-propanoate => N-Formimino-L-glutamate. 4-Imidazolone-5-propanoate + H2O <=> N-Formimino-L-glutamate (R02288, EC 3.5.2.7). Catalysed by imidazolonepropionase: amdhd1 (120469835).
4) N-Formimino-L-glutamate => N-Formyl-L-glutamate. Reaction R02286. No gene is listed for this step.
5) N-Formyl-L-glutamate => L-Glutamate. Reaction R00525. No gene is listed for this step.
  Alternative to steps 4-5: N-Formimino-L-glutamate <=> L-Glutamate. 5-Formiminotetrahydrofolate + L-Glutamate <=> Tetrahydrofolate + N-Formimino-L-glutamate (R02287, EC 2.1.2.5). Catalysed by glutamate formiminotransferase / formiminotetrahydrofolate cyclodeaminase: ftcd (120486746).

Further reactions
  L-Histidinol phosphate => L-Histidinol. L-Histidinol phosphate + H2O <=> L-Histidinol + Orthophosphate (R03013, EC 3.1.3.15). Catalysed by histidinol-phosphatase: afdnb (120480793).
  Imidazole-4-acetaldehyde => Imidazole-4-acetate. Imidazole-4-acetaldehyde + NAD+ + H2O <=> Imidazole-4-acetate + NADH + H+ (R04065, EC 1.2.1.3). Catalysed by aldehyde dehydrogenase (NAD+): aldh2.2 (120472096), aldh3a1 (120478684), aldh3a2a (120478685), aldh3a2b (120482441), aldh16a1 (120489575); aldehyde dehydrogenase family 9 member A1: aldh9a1b (120471402), 120482966, aldh9a1a.1 (120483018); aldehyde dehydrogenase family 7 member A1: aldh7a1 (120479733).
  N-Formyl-L-aspartate => L-Aspartate. N-Formyl-L-aspartate + H2O <=> Formate + L-Aspartate (R00526, EC 3.5.1.15). Catalysed by aspartoacylase: aspa (120495092).
  Carnosine => L-Histidine. Carnosine + H2O <=> beta-Alanine + L-Histidine (R01166, EC 3.4.13.18). Catalysed by cytosolic nonspecific dipeptidase: cndp2 (120483687).
  L-Histidine => Histamine. L-Histidine <=> Histamine + CO2 (R01167, EC 4.1.1.22). Catalysed by histidine decarboxylase: hdc (120484865).
  Histamine => Imidazole-4-acetaldehyde. Histamine + Oxygen + H2O <=> Imidazole-4-acetaldehyde + Ammonia + Hydrogen peroxide (R02150, EC 1.4.3.22). Catalysed by diamine oxidase: 120467772, 120467773.
  Histamine => N-Methylhistamine. S-Adenosyl-L-methionine + Histamine <=> S-Adenosyl-L-homocysteine + N-Methylhistamine (R02155, EC 2.1.1.8). Catalysed by histamine N-methyltransferase: hnmt (120466712).
  N-Methylhistamine => Methylimidazole acetaldehyde. N-Methylhistamine + H2O + Oxygen <=> Methylimidazole acetaldehyde + Ammonia + Hydrogen peroxide (R04674, EC 1.4.3.22, 1.4.3.4). Catalysed by monoamine oxidase: si:ch211-127i16.2 (120482213), maoa (120482326); diamine oxidase: 120467772, 120467773.
  Methylimidazole acetaldehyde => Methylimidazoleacetic acid. Methylimidazole acetaldehyde + NAD+ + H2O <=> Methylimidazoleacetic acid + NADH + H+ (R04996, EC 1.2.1.5). Catalysed by aldehyde dehydrogenase (NAD(P)+): aldh3b4 (120470326), aldh3b1 (120490331).
  Carnosine => beta-Alanyl-N(pi)-methyl-L-histidine. S-Adenosyl-L-methionine + Carnosine <=> S-Adenosyl-L-homocysteine + beta-Alanyl-N(pi)-methyl-L-histidine (R02144, EC 2.1.1.22). Catalysed by carnosine N-methyltransferase: carnmt1 (120470314).

Modules complete in this genome
  Histidine degradation, histidine => N-formiminoglutamate => glutamate (M00045)
